RNA processing > organelle machinery > RNA modification > C-to-U RNA editing > PPR-type RNA editing factor activities > RNA editing factor (REME1)
Arabidopsis thaliana, MapMan bin assignment (MapMan store resource 532)

Identifier: 16.6.2.2.4.23
Parent bin: RNA processing > organelle machinery > RNA modification > C-to-U RNA editing > PPR-type RNA editing factor activities

Genes assigned to this bin (1):
- REME1 (Pentatricopeptide repeat (PPR) superfamily protein)
